One subsystem of EMBL GEMs Desulfovibrio magneticus RS 1, a genome-scale metabolic model of Desulfovibrio magneticus RS 1: 8 reactions and 8 genes.
The model file names no subsystems; reactions are grouped by the subsystem or pathway that their identifiers have in BiGG, VMH, KEGG or MetaCyc, so a group may be only a fragment of its pathway.

1. Oxoglutarate dehydrogenase (dihydrolipoamide S-succinyltransferase), EC 2.3.1.61
   CoA + S Succinyldihydrolipoamide -> Succinyl-CoA + Dihydrolipoamide  (cytosol)

2. Citrate synthase, EC 2.3.3.3
   Acetyl-CoA + H2O + Oxaloacetate -> Citrate + CoA + H+  (cytosol)
   Genes: WP_015860275.1 or WP_015861405.1

3. Aconitase, EC 4.2.1.3
   Citrate <-> Isocitrate  (cytosol)
   Genes: WP_043601081.1

4. Aconitase (half-reaction B, Isocitrate hydro-lyase), EC 4.2.1.3
   Cis-Aconitate + H2O <-> Isocitrate  (cytosol)
   Genes: WP_043601081.1

5. Isocitrate dehydrogenase (NADP), EC 1.1.1.42
   Isocitrate + NADP+ <-> 2-Oxoglutarate + CO2 + NADPH  (cytosol)
   Genes: WP_015861478.1

6. Aconitase (half-reaction A, Citrate hydro-lyase), EC 4.2.1.3
   Citrate <-> Cis-Aconitate + H2O  (cytosol)
   Genes: WP_043601081.1

7. Fumarase, EC 4.2.1.2
   Fumarate + H2O <-> L-Malate  (cytosol)
   Genes: WP_015860414.1 or (WP_015862069.1 and WP_015862070.1)

8. Succinate dehydrogenase, EC 1.3.5.1
   FADH2 + Fumarate -> FAD + Succinate  (cytosol)
   Genes: WP_015859908.1

Genes: WP_043601081.1, WP_015860275.1, WP_015861405.1, WP_015860414.1, WP_015862069.1, WP_015862070.1, WP_015861478.1, WP_015859908.1

Subsystem: Citric Acid Cycle